Pathway: Alanine, aspartate and glutamate metabolism - Entamoeba histolytica
KEGG pathway ehi00250
Organism: Entamoeba histolytica (Eukaryotes > Protists > Amoebozoa > Entamoeba)
Derived from the reference map by orthology, which does not show that the pathway is active here.
Class: Metabolism > Amino acid metabolism

## Reactions
- L-Glutamate <=> Ammonia + 2-Oxoglutarate. L-Glutamate + NAD+ + H2O <=> 2-Oxoglutarate + Ammonia + NADH + H+ (R00243, EC 1.4.1.2). Catalysed by glutamate dehydrogenase: 377.t00001 (EHI_075150).
- L-Glutamate <=> Ammonia + 2-Oxoglutarate. L-Glutamate + NADP+ + H2O <=> 2-Oxoglutarate + Ammonia + NADPH + H+ (R00248, EC 1.4.1.13). Catalysed by glutamate synthase (NADPH) small chain: 5.t00071 (EHI_110520).
- L-Glutamine + 2-Oxoglutarate => L-Glutamate. 2 L-Glutamate + NADP+ <=> L-Glutamine + 2-Oxoglutarate + NADPH + H+ (R00114, EC 1.4.1.13). Catalysed by glutamate synthase (NADPH) small chain: 5.t00071.
- L-Glutamate => L-Glutamine. ATP + L-Glutamate + Ammonia <=> ADP + Orthophosphate + L-Glutamine (R00253, EC 6.3.1.2). Catalysed by glutamine synthetase: 414.t00007 (EHI_095110).
- L-Glutamine => D-Glucosamine 6-phosphate. L-Glutamine + D-Fructose 6-phosphate <=> L-Glutamate + D-Glucosamine 6-phosphate (R00768, EC 2.6.1.16). Catalysed by glutamine---fructose-6-phosphate transaminase (isomerizing): 248.t00008 (EHI_029560).
- L-Alanine <=> Pyruvate. L-Alanine + 2-Oxoglutarate <=> Pyruvate + L-Glutamate (R00258, EC 2.6.1.2). Catalysed by alanine transaminase: 24.t00016 (EHI_096750), 233.t00009 (EHI_159710).
- L-Aspartate <=> Oxaloacetate. L-Aspartate + 2-Oxoglutarate <=> Oxaloacetate + L-Glutamate (R00355, EC 2.6.1.1). Catalysed by aspartate aminotransferase: 83.t00021 (EHI_006080).
- L-Aspartate => L-Asparagine. ATP + L-Aspartate + Ammonia <=> AMP + Diphosphate + L-Asparagine (R00483, EC 6.3.1.1). Catalysed by aspartate--ammonia ligase: 1.t00107 (EHI_148470).
- L-Asparagine => L-Aspartate. L-Asparagine + H2O <=> L-Aspartate + Ammonia (R00485, EC 3.5.1.1). Catalysed by L-asparaginase: 10.t00031 (EHI_050740), 342.t00003 (EHI_178920).

## Compounds on the reference map, across all species
Ammonia; Pyruvate; L-Glutamate; 2-Oxoglutarate; Oxaloacetate; L-Alanine; Succinate; L-Aspartate; L-Glutamine; Fumarate; L-Asparagine; Citrate; Carbamoyl phosphate; Succinate semialdehyde; 4-Aminobutanoate; D-Glucosamine 6-phosphate; D-Aspartate; N-Carbamoyl-L-aspartate; 2-Oxoglutaramate; N-Acetyl-L-aspartate; 2-Oxosuccinamate; 5-Phosphoribosylamine; N-(L-Arginino)succinate; N6-(1,2-Dicarboxyethyl)-AMP; (S)-1-Pyrroline-5-carboxylate; N-Acetylaspartylglutamate; beta-Citryl-L-glutamate; N-Acetylaspartylglutamylglutamate

## Related pathways
- Glycolysis / Gluconeogenesis; Arginine biosynthesis; Purine metabolism; Pyrimidine metabolism; Glycine, serine and threonine metabolism; Arginine and proline metabolism; Histidine metabolism; beta-Alanine metabolism; Cyanoamino acid metabolism; Glutathione metabolism; Amino sugar and nucleotide sugar metabolism; Pyruvate metabolism; Glyoxylate and dicarboxylate metabolism; Butanoate metabolism; Nicotinate and nicotinamide metabolism; Pantothenate and CoA biosynthesis; Nitrogen metabolism
